# Cysteine and methionine metabolism - Kitasatospora sp. MMS16-BH015
KEGG pathway kit00270
Organism: Kitasatospora sp. MMS16-BH015 (Prokaryotes > Bacteria > Actinomycetota > Kitasatospora)
The steps and any description are KEGG's general ones. This genome's genes are matched to them by orthology.
Class: Metabolism > Amino acid metabolism

Cysteine and methionine are sulfur-containing amino acids. Cysteine is synthesized from serine through different pathways in different organism groups. In bacteria and plants, cysteine is converted from serine (via acetylserine) by transfer of hydrogen sulfide. In animals, methionine-derived homocysteine is used as sulfur source and its condensation product with serine (cystathionine) is converted to cysteine. Cysteine is metabolized to pyruvate in multiple routes. Methionine is an essential amino acid, which animals cannot synthesize. In bacteria and plants, methionine is synthesized from aspartate. S-Adenosylmethionine (SAM), synthesized from methionine and ATP, is a methyl group donor in many important transfer reactions including DNA methylation for regulation of gene expression. SAM may also be used to regenerate methionine in the methionine salvage pathway.

## Methionine degradation (module M00035, complete in this genome)
(1) L-Methionine => S-Adenosyl-L-methionine. Orthophosphate + Diphosphate + S-Adenosyl-L-methionine <=> ATP + L-Methionine + H2O (R00177, EC 2.5.1.6). Catalysed by S-adenosylmethionine synthetase: CFP65_1009, CFP65_6018, CFP65_4188.
(2) S-Adenosyl-L-methionine => S-Adenosyl-L-homocysteine. S-Adenosyl-L-methionine + DNA cytosine <=> S-Adenosyl-L-homocysteine + 5-Methylcytosine in DNA (R04858, EC 2.1.1.37). Catalysed by DNA (cytosine-5)-methyltransferase 1: CFP65_0805, CFP65_0806.
(3) S-Adenosyl-L-homocysteine => L-Homocysteine. S-Adenosyl-L-homocysteine + H2O <=> Adenosine + L-Homocysteine (R00192, EC 3.13.2.1). Catalysed by adenosylhomocysteinase: CFP65_2728, CFP65_6022, CFP65_4192.
(4) L-Serine + L-Homocysteine => L-Cystathionine. L-Serine + L-Homocysteine <=> L-Cystathionine + H2O (R01290, EC 4.2.1.22). Catalysed by cystathionine beta-synthase: CFP65_4669.

## Methionine biosynthesis, aspartate => homoserine => methionine (module M00017, partly present)
(1) L-Aspartate => 4-Phospho-L-aspartate. ATP + L-Aspartate <=> ADP + 4-Phospho-L-aspartate (R00480, EC 2.7.2.4). Catalysed by aspartate kinase: CFP65_3522.
(2) 4-Phospho-L-aspartate => L-Aspartate 4-semialdehyde. L-Aspartate 4-semialdehyde + Orthophosphate + NADP+ <=> 4-Phospho-L-aspartate + NADPH + H+ (R02291, EC 1.2.1.11). Catalysed by aspartate-semialdehyde dehydrogenase: CFP65_1808, CFP65_3639.
(3) L-Aspartate 4-semialdehyde <=> L-Homoserine. L-Homoserine + NAD+ <=> L-Aspartate 4-semialdehyde + NADH + H+ (R01773, EC 1.1.1.3). Catalysed by homoserine dehydrogenase: CFP65_4956. Alternatively: L-Homoserine + NADP+ <=> L-Aspartate 4-semialdehyde + NADPH + H+ (R01775, EC 1.1.1.3). Catalysed by homoserine dehydrogenase: CFP65_4956.
(4) L-Homoserine <=> O-Succinyl-L-homoserine. Reaction R01777. No gene is listed for this step.
(5) O-Succinyl-L-homoserine => L-Cystathionine. O-Succinyl-L-homoserine + L-Cysteine <=> L-Cystathionine + Succinate (R03260, EC 2.5.1.48). Catalysed by cystathionine gamma-synthase: CFP65_4680.
(6) From the product of step 3: L-Homoserine => O-Phospho-L-homoserine. ATP + L-Homoserine <=> ADP + O-Phospho-L-homoserine (R01771, EC 2.7.1.39). Catalysed by homoserine kinase: CFP65_4958.
(7) O-Phospho-L-homoserine => L-Cystathionine. Reaction R13363. No gene is listed for this step.
(8) L-Cystathionine => L-Homocysteine. L-Cystathionine + H2O <=> L-Homocysteine + Ammonia + Pyruvate (R01286, EC 4.4.1.13). Catalysed by cysteine-S-conjugate beta-lyase: CFP65_6450.
(9) L-Homocysteine => L-Methionine. 5-Methyltetrahydrofolate + L-Homocysteine <=> Tetrahydrofolate + L-Methionine (R00946, EC 2.1.1.13). Catalysed by 5-methyltetrahydrofolate--homocysteine methyltransferase: CFP65_1329, CFP65_6020, CFP65_4190. Alternatively: 5-Methyltetrahydropteroyltri-L-glutamate + L-Homocysteine <=> Tetrahydropteroyltri-L-glutamate + L-Methionine (R04405, EC 2.1.1.14). Catalysed by 5-methyltetrahydropteroyltriglutamate--homocysteine methyltransferase: CFP65_0530.

## Further reactions
- S-Adenosylmethioninamine => 5'-Methylthioadenosine. S-Adenosylmethioninamine + Putrescine <=> 5'-Methylthioadenosine + Spermidine (R01920, EC 2.5.1.16). Catalysed by spermidine synthase: CFP65_3680.
- 5'-Methylthioadenosine => 5-Methylthio-D-ribose. 5'-Methylthioadenosine + H2O <=> Adenine + 5-Methylthio-D-ribose (R01401, EC 3.2.2.9). Catalysed by adenosylhomocysteine nucleosidase: CFP65_5344.
- 5'-Methylthioadenosine => S-Methyl-5-thio-D-ribose 1-phosphate. 5'-Methylthioadenosine + Orthophosphate <=> Adenine + S-Methyl-5-thio-D-ribose 1-phosphate (R01402, EC 2.4.2.28). Catalysed by 5'-methylthioadenosine phosphorylase: CFP65_0469, CFP65_7504; purine-nucleoside/S-methyl-5'-thioadenosine phosphorylase / adenosine deaminase: CFP65_1416.
- S-Adenosyl-L-homocysteine => S-Ribosyl-L-homocysteine. S-Adenosyl-L-homocysteine + H2O <=> S-Ribosyl-L-homocysteine + Adenine (R00194, EC 3.2.2.9). Catalysed by adenosylhomocysteine nucleosidase: CFP65_5344.
- O-Acetyl-L-serine + Hydrogen sulfide => L-Cysteine. O-Acetyl-L-serine + Hydrogen sulfide <=> L-Cysteine + Acetate (R00897, EC 2.5.1.47). Catalysed by cysteine synthase: CFP65_6692, CFP65_4034.
- L-Methionine => Methanethiol. L-Methionine + H2O <=> Methanethiol + Ammonia + 2-Oxobutanoate (R00654, EC 4.4.1.11). Catalysed by methionine-gamma-lyase: CFP65_6010.
- L-Homocysteine => L-Methionine. S-Methyl-L-methionine + L-Homocysteine <=> 2 L-Methionine (R11063, EC 2.1.1.10). Catalysed by homocysteine S-methyltransferase: CFP65_6767.
- O-Acetyl-L-homoserine => L-Homocysteine. O-Acetyl-L-homoserine + Thiosulfate + Thioredoxin + H+ <=> L-Homocysteine + Sulfite + Thioredoxin disulfide + Acetate (R02026). Catalysed by cystathionine gamma-synthase: CFP65_4680.
- O-Acetyl-L-homoserine => L-Cystathionine. O-Acetyl-L-homoserine + L-Cysteine <=> L-Cystathionine + Acetate (R03217, EC 2.5.1.48). Catalysed by cystathionine gamma-synthase: CFP65_4680.
- O-Succinyl-L-homoserine => 2-Oxobutanoate. O-Succinyl-L-homoserine + H2O <=> 2-Oxobutanoate + Succinate + Ammonia (R00999, EC 2.5.1.48). Catalysed by cystathionine gamma-synthase: CFP65_4680.
- 2-Oxobutanoate <=> (S)-2-Aminobutanoate. (S)-2-Aminobutanoate + 2-Oxoglutarate <=> 2-Oxobutanoate + L-Glutamate (R10991, EC 2.6.1.42). Catalysed by branched-chain amino acid aminotransferase: CFP65_1096, CFP65_1608, CFP65_5094.
- (S)-2-Aminobutanoate => gamma-L-Glutamyl-L-2-aminobutyrate. ATP + L-Glutamate + (S)-2-Aminobutanoate <=> ADP + Orthophosphate + gamma-L-Glutamyl-L-2-aminobutyrate (R10993, EC 6.3.2.2). Catalysed by glutamate---cysteine ligase: CFP65_6449.
- O-Succinyl-L-homoserine => L-Homocysteine. O-Succinyl-L-homoserine + Hydrogen sulfide <=> L-Homocysteine + Succinate (R01288, EC 2.5.1.48). Catalysed by cystathionine gamma-synthase: CFP65_4680.
- L-Cysteine <=> Pyruvate. L-Cysteine + H2O <=> Hydrogen sulfide + Pyruvate + Ammonia (R00782, EC 4.4.1.13, 4.4.1.28). Catalysed by cysteine-S-conjugate beta-lyase: CFP65_6450; L-cysteine desulfidase: CFP65_6692.
- 3-Sulfino-L-alanine <=> L-Alanine + Sulfur dioxide (R00863, EC 4.1.1.12). Catalysed by aspartate 4-decarboxylase: CFP65_6286.
- 3-Sulfino-L-alanine => 3-Sulfinylpyruvate. 3-Sulfino-L-alanine + 2-Oxoglutarate <=> 3-Sulfinylpyruvate + L-Glutamate (R02619, EC 2.6.1.1). Catalysed by aspartate aminotransferase: CFP65_2998.
- Mercaptopyruvate => Pyruvate. Mercaptopyruvate + Thioredoxin <=> Hydrogen sulfide + Pyruvate + Thioredoxin disulfide (R03105, EC 2.8.1.2). Catalysed by thiosulfate/3-mercaptopyruvate sulfurtransferase: CFP65_4222, CFP65_4321, CFP65_5290.
- L-Cysteine <=> Mercaptopyruvate. L-Cysteine + 2-Oxoglutarate <=> Mercaptopyruvate + Glutamate (R00896, EC 2.6.1.1). Catalysed by aspartate aminotransferase: CFP65_2998.
- L-Cysteate <=> 3-Sulfopyruvate. L-Cysteate + 2-Oxoglutarate <=> 3-Sulfopyruvate + L-Glutamate (R02433, EC 2.6.1.1). Catalysed by aspartate aminotransferase: CFP65_2998.
- L-Cystine => Thiocysteine. L-Cystine + H2O <=> Pyruvate + Ammonia + Thiocysteine (R02408, EC 4.4.1.13). Catalysed by cysteine-S-conjugate beta-lyase: CFP65_6450.
- L-Serine => Dehydroalanine. L-Serine <=> Dehydroalanine + H2O (R00590, EC 4.3.1.17). Catalysed by L-serine dehydratase: CFP65_5042.
- O-Phospho-L-serine <=> 3-Phosphonooxypyruvate. O-Phospho-L-serine + 2-Oxoglutarate <=> 3-Phosphonooxypyruvate + L-Glutamate (R04173, EC 2.6.1.52). Catalysed by phosphoserine aminotransferase: CFP65_4424.
- 3-Phosphonooxypyruvate <=> 3-Phospho-D-glycerate. 3-Phospho-D-glycerate + NAD+ <=> 3-Phosphonooxypyruvate + NADH + H+ (R01513, EC 1.1.1.95). Catalysed by D-3-phosphoglycerate dehydrogenase / 2-oxoglutarate reductase: CFP65_5084, CFP65_3396.
- O-Phospho-L-serine => L-Cysteine. O-Phospho-L-serine + Hydrogen sulfide <=> L-Cysteine + Orthophosphate (R07274, EC 2.5.1.47). Catalysed by cysteine synthase: CFP65_6692, CFP65_4034.
- 1-Aminocyclopropane-1-carboxylate => 2-Oxobutanoate. 1-Aminocyclopropane-1-carboxylate + H2O <=> 2-Oxobutanoate + Ammonia (R00997, EC 3.5.99.7). Catalysed by 1-aminocyclopropane-1-carboxylate deaminase: CFP65_2255.
- (2R)-3-Sulfolactate <=> 3-Sulfopyruvate. (2R)-3-Sulfolactate + NAD+ <=> 3-Sulfopyruvate + NADH + H+ (R07136, EC 1.1.1.37). Catalysed by malate dehydrogenase: CFP65_2859.

## Compounds on the reference map, across all species
S-Adenosyl-L-methionine; S-Adenosyl-L-homocysteine; Pyruvate; L-Alanine; L-Aspartate; Glutathione; Sulfate; L-Serine; L-Methionine; Sulfite; L-Cysteine; 2-Oxobutanoate; L-Homocysteine; 5'-Methylthioadenosine; 3-Phospho-D-glycerate; L-Homoserine; Hydrogen sulfide; Methanethiol; L-Aspartate 4-semialdehyde; L-Cystine; L-Cysteate; 3-Sulfino-L-alanine; D-Cysteine; Mercaptopyruvate; O-Acetyl-L-serine; O-Phospho-L-serine; O-Acetyl-L-homoserine; O-Succinyl-L-homoserine; S-Adenosylmethioninamine; 4-Methylthio-2-oxobutanoic acid; 1-Aminocyclopropane-1-carboxylate; L-Homocystine; Thiocysteine; Dehydroalanine; L-Cystathionine; (S)-2-Aminobutanoate; L-Methionine S-oxide; 4-Phospho-L-aspartate; 5-Methylthio-D-ribose; N-Formylmethionine; 3-Phosphonooxypyruvate; S-Inosyl-L-homocysteine; S-Ribosyl-L-homocysteine; S-Methyl-5-thio-D-ribose 1-phosphate; S-Methyl-5-thio-D-ribulose 1-phosphate; Nicotianamine; Aminoacyl-L-methionine; S-Glutathionyl-L-cysteine; 3-Sulfinylpyruvate; 3-Sulfopyruvate; 3-Mercaptolactate; S-Sulfo-L-cysteine; Ethylene; 3-(Methylthio)propanoate; Sulfur dioxide; 1-Deoxy-D-xylulose 5-phosphate; HSO3-; (S)-3-Sulfolactate; (2R)-3-Sulfolactate; 1,2-Dihydroxy-5-(methylthio)pent-1-en-3-one; 2,3-Diketo-5-methylthiopentyl-1-phosphate; 2-Hydroxy-3-keto-5-methylthiopentenyl-1-phosphate; N-Acyl-L-homoserine lactone; 5'-S-Methyl-5'-thioinosine; gamma-L-Glutamyl-L-2-aminobutyrate; Ophthalmate; S-Methyl-1-thio-D-xylulose 5-phosphate

## Modules complete in this genome
- Methionine degradation (M00035)

## Related pathways
- Glycolysis / Gluconeogenesis; Alanine, aspartate and glutamate metabolism; Glycine, serine and threonine metabolism; Valine, leucine and isoleucine biosynthesis; Taurine and hypotaurine metabolism; Glutathione metabolism; Pyruvate metabolism; Propanoate metabolism; Pantothenate and CoA biosynthesis; Terpenoid backbone biosynthesis; Sulfur metabolism
